Non-phosphorylated Entner-Doudoroff pathway in Roseibium aggregatum RMAR6-6

Genome GCF_001999245.1 (Alphaproteobacteria); 10 of 11 orthologous groups present.

- Gdh, Glucose 1-dehydrogenase (COG1063; EC 1.1.1.47): B0E33_RS04495 (WP_077290550.1, 340 aa), B0E33_RS29105 (WP_156912568.1, 345 aa)
  (1) D-glucose + NADP(+) = D-glucono-1,5-lactone + NADPH + H(+). (2) D-glucose + NAD(+) = D-glucono-1,5-lactone + NADH + H(+)
- Gld, Glucose 1-dehydrogenase (COG2303; EC 1.1.5.9): B0E33_RS05490 (WP_077290640.1, 538 aa), B0E33_RS07335 (WP_077290823.1, 552 aa), B0E33_RS14670 (WP_077291603.1, 494 aa), B0E33_RS14680 (WP_023002942.1, 530 aa), B0E33_RS15100 (WP_077291647.1, 540 aa), B0E33_RS15650 (WP_077291701.1, 539 aa), B0E33_RS28840 (WP_077294015.1, 535 aa), B0E33_RS30160 (WP_077294540.1, 529 aa)
  a quinone + D-glucose = D-glucono-1,5-lactone + a quinol
- Gnl, Gluconolactonase (COG3386; EC 3.1.1.17): B0E33_RS10310 (WP_156912378.1, 354 aa), B0E33_RS13385 (WP_077291472.1, 281 aa), B0E33_RS16970 (WP_077293403.1, 279 aa), B0E33_RS21705 (WP_077293526.1, 296 aa), B0E33_RS29060 (WP_077294114.1, 303 aa)
  D-glucono-1,5-lactone + H2O = D-gluconate + H(+)
- GntK, Gluconate kinase (COG3265; EC 2.7.1.12): B0E33_RS03445 (WP_023001566.1, 185 aa)
  D-gluconate + ATP = 6-phospho-D-gluconate + ADP + H(+)
- GntF, Gluconate kinase (COG1070; EC 2.7.1.12): B0E33_RS10900 (WP_077291230.1, 483 aa), B0E33_RS15645 (WP_156912419.1, 503 aa), B0E33_RS22945 (WP_077292532.1, 460 aa), B0E33_RS28535 (WP_077293878.1, 498 aa), B0E33_RS29485 (WP_077294626.1, 533 aa)
  D-gluconate + ATP = 6-phospho-D-gluconate + ADP + H(+)
- Gad, Gluconate dehydratase (COG4948; EC 4.2.1.39): B0E33_RS05500 (WP_077290642.1, 403 aa), B0E33_RS07680 (WP_077290859.1, 382 aa), B0E33_RS10485 (WP_077291187.1, 367 aa), B0E33_RS15130 (WP_023000098.1, 368 aa), B0E33_RS15360 (WP_077291676.1, 367 aa), B0E33_RS18510 (WP_077292006.1, 398 aa), B0E33_RS20270 (WP_077292230.1, 387 aa), B0E33_RS21935 (WP_077292418.1, 327 aa), B0E33_RS22890 (WP_077292525.1, 390 aa), B0E33_RS29980 (WP_077294464.1, 431 aa), B0E33_RS30005 (WP_023001326.1, 373 aa)
  D-gluconate = 2-dehydro-3-deoxy-D-gluconate + H2O
- CutA, Glyceraldehyde dehydrogenase large chain (COG1529; EC 1.2.99.8): B0E33_RS04800 (WP_077290574.1, 793 aa), B0E33_RS09425 (WP_077291033.1, 724 aa), B0E33_RS14140 (WP_077291538.1, 728 aa), B0E33_RS21855 (WP_055655322.1, 765 aa), B0E33_RS26345 (WP_077292841.1, 806 aa)
  D-glyceraldehyde + A + H2O = (R)-glycerate + AH2 + H(+)
- CutB, Glyceraldehyde dehydrogenase medium chain (COG1319; EC 1.2.99.8): B0E33_RS04810 (WP_077290576.1, 277 aa), B0E33_RS26335 (WP_077293699.1, 288 aa)
  D-glyceraldehyde + A + H2O = (R)-glycerate + AH2 + H(+)
- CutC, Glyceraldehyde dehydrogenase small chain (COG2080; EC 1.2.99.8): B0E33_RS04805 (WP_077290575.1, 166 aa), B0E33_RS25950 (WP_031268448.1, 163 aa), B0E33_RS26340 (WP_031268485.1, 166 aa)
  D-glyceraldehyde + A + H2O = (R)-glycerate + AH2 + H(+)
- GckA, Glycerate 2-kinase (COG2379; EC 2.7.1.165): B0E33_RS14700 (WP_077291608.1, 423 aa), B0E33_RS17125 (WP_077291860.1, 418 aa), B0E33_RS20305 (WP_077292236.1, 430 aa)
  (R)-glycerate + ATP = (2R)-2-phosphoglycerate + ADP + H(+)
Not found in this genome: GarK (COG1929)
